Pathway: Valine, leucine and isoleucine biosynthesis - Deinococcus sp. AJ005
KEGG pathway dein00290
Organism: Deinococcus sp. AJ005 (Prokaryotes > Bacteria > Deinococcota > Deinococcus)
Derived from the reference map by orthology, which does not show that the pathway is active here.
Class: Metabolism > Amino acid metabolism

[Leucine biosynthesis, 2-oxoisovalerate => 2-oxoisocaproate (module M00432, complete in this genome)]
Step 1: 3-Methyl-2-oxobutanoic acid + Acetyl-CoA => alpha-Isopropylmalate. alpha-Isopropylmalate + CoA <=> Acetyl-CoA + 3-Methyl-2-oxobutanoic acid + H2O (R01213, EC 2.3.3.13). Catalysed by 2-isopropylmalate synthase: DAAJ005_09140.
Step 2: alpha-Isopropylmalate <=> (2R,3S)-3-Isopropylmalate. alpha-Isopropylmalate <=> 2-Isopropylmaleate + H2O (R03968, EC 4.2.1.33). Catalysed by 3-isopropylmalate/(R)-2-methylmalate dehydratase large subunit: DAAJ005_13765; 3-isopropylmalate/(R)-2-methylmalate dehydratase small subunit: DAAJ005_08445. Then: (2R,3S)-3-Isopropylmalate <=> 2-Isopropylmaleate + H2O (R04001, EC 4.2.1.33). Catalysed by 3-isopropylmalate/(R)-2-methylmalate dehydratase large subunit: DAAJ005_13765; 3-isopropylmalate/(R)-2-methylmalate dehydratase small subunit: DAAJ005_08445.
Step 3: (2R,3S)-3-Isopropylmalate => 4-Methyl-2-oxopentanoate. (2R,3S)-3-Isopropylmalate + NAD+ <=> (2S)-2-Isopropyl-3-oxosuccinate + NADH + H+ (R04426, EC 1.1.1.85). Catalysed by 3-isopropylmalate dehydrogenase: leuB (DAAJ005_08450). Then: 4-Methyl-2-oxopentanoate + CO2 <=> (2S)-2-Isopropyl-3-oxosuccinate (R01652). Non-enzymatic.

[Valine/isoleucine biosynthesis, pyruvate => valine / 2-oxobutanoate => isoleucine (module M00019, partly present)]
Step 1: Pyruvate => (S)-2-Acetolactate. (S)-2-Acetolactate + CO2 <=> 2 Pyruvate (R00226, EC 2.2.1.6). Catalysed by acetolactate synthase I/II/III large subunit: ilvB (DAAJ005_12565).
Step 2: (S)-2-Acetolactate <=> 3-Hydroxy-3-methyl-2-oxobutanoic acid (R05071, EC 1.1.1.86). Catalysed by ketol-acid reductoisomerase: ilvC (DAAJ005_12575).
Step 3: 3-Hydroxy-3-methyl-2-oxobutanoic acid <=> (R)-2,3-Dihydroxy-3-methylbutanoate. (R)-2,3-Dihydroxy-3-methylbutanoate + NADP+ <=> 3-Hydroxy-3-methyl-2-oxobutanoic acid + NADPH + H+ (R04440, EC 1.1.1.86). Catalysed by ketol-acid reductoisomerase: ilvC.
  Alternative to steps 2-3: (S)-2-Acetolactate => (R)-2,3-Dihydroxy-3-methylbutanoate. (R)-2,3-Dihydroxy-3-methylbutanoate + NADP+ <=> (S)-2-Acetolactate + NADPH + H+ (R04439, EC 1.1.1.86). Catalysed by ketol-acid reductoisomerase: ilvC.
Step 4: (R)-2,3-Dihydroxy-3-methylbutanoate => 3-Methyl-2-oxobutanoic acid. (R)-2,3-Dihydroxy-3-methylbutanoate <=> 3-Methyl-2-oxobutanoic acid + H2O (R04441, EC 4.2.1.9). Catalysed by dihydroxy-acid dehydratase: ilvD (DAAJ005_05410).
Step 5: 3-Methyl-2-oxobutanoic acid => L-Valine. L-Valine + 2-Oxoglutarate <=> 3-Methyl-2-oxobutanoic acid + L-Glutamate (R01214, EC 2.6.1.42). Catalysed by branched-chain amino acid aminotransferase: DAAJ005_12210.
Step 6: New starting compound: 2-Oxobutanoate => (S)-2-Aceto-2-hydroxybutanoate. Pyruvate + 2-Oxobutanoate <=> (S)-2-Aceto-2-hydroxybutanoate + CO2 (R08648, EC 2.2.1.6). Catalysed by acetolactate synthase I/II/III large subunit: ilvB.
Step 7: (S)-2-Aceto-2-hydroxybutanoate <=> (R)-3-Hydroxy-3-methyl-2-oxopentanoate (R05069, EC 1.1.1.86). Catalysed by ketol-acid reductoisomerase: ilvC.
Step 8: (R)-3-Hydroxy-3-methyl-2-oxopentanoate <=> (R)-2,3-Dihydroxy-3-methylpentanoate. (R)-2,3-Dihydroxy-3-methylpentanoate + NADP+ <=> (R)-3-Hydroxy-3-methyl-2-oxopentanoate + NADPH + H+ (R05068, EC 1.1.1.86). Catalysed by ketol-acid reductoisomerase: ilvC.
Step 9: (R)-2,3-Dihydroxy-3-methylpentanoate => (S)-3-Methyl-2-oxopentanoic acid. (R)-2,3-Dihydroxy-3-methylpentanoate <=> (S)-3-Methyl-2-oxopentanoic acid + H2O (R05070, EC 4.2.1.9). Catalysed by dihydroxy-acid dehydratase: ilvD.
Step 10: (S)-3-Methyl-2-oxopentanoic acid => L-Isoleucine. L-Isoleucine + 2-Oxoglutarate <=> (S)-3-Methyl-2-oxopentanoic acid + L-Glutamate (R02199, EC 2.6.1.42). Catalysed by branched-chain amino acid aminotransferase: DAAJ005_12210.

[Isoleucine biosynthesis, pyruvate => 2-oxobutanoate (module M00535, partly present)]
Step 1: Pyruvate => (R)-2-Methylmalate. Reaction R07399. No gene is listed for this step.
Step 2: (R)-2-Methylmalate => 2-Methylmaleate. (R)-2-Methylmalate <=> 2-Methylmaleate + H2O (R03896, EC 4.2.1.35). Catalysed by 3-isopropylmalate/(R)-2-methylmalate dehydratase large subunit: DAAJ005_13765; 3-isopropylmalate/(R)-2-methylmalate dehydratase small subunit: DAAJ005_08445.
Step 3: 2-Methylmaleate => D-erythro-3-Methylmalate. 2-Methylmaleate + H2O <=> D-erythro-3-Methylmalate (R03898, EC 4.2.1.35). Catalysed by 3-isopropylmalate/(R)-2-methylmalate dehydratase large subunit: DAAJ005_13765; 3-isopropylmalate/(R)-2-methylmalate dehydratase small subunit: DAAJ005_08445.
Step 4: D-erythro-3-Methylmalate => 2-Oxobutanoate. 2-Oxobutanoate + CO2 + NADH + H+ <=> D-erythro-3-Methylmalate + NAD+ (R00994, EC 1.1.1.85). Catalysed by 3-isopropylmalate dehydrogenase: leuB.

[Further reactions]
  L-Threonine => 2-Oxobutanoate. L-Threonine <=> 2-Oxobutanoate + Ammonia (R00996, EC 4.3.1.19). Catalysed by threonine dehydratase: ilvA (DAAJ005_10670).
  3-Methyl-2-oxobutanoic acid => L-Valine. L-Valine + H2O + NAD+ <=> 3-Methyl-2-oxobutanoic acid + Ammonia + NADH + H+ (R01434, EC 1.4.1.9). Catalysed by leucine dehydrogenase: DAAJ005_15080.
  (S)-3-Methyl-2-oxopentanoic acid => L-Isoleucine. L-Isoleucine + NAD+ + H2O <=> (S)-3-Methyl-2-oxopentanoic acid + Ammonia + NADH + H+ (R02196, EC 1.4.1.9). Catalysed by leucine dehydrogenase: DAAJ005_15080.
  L-Leucine <=> 4-Methyl-2-oxopentanoate. L-Leucine + H2O + NAD+ <=> 4-Methyl-2-oxopentanoate + Ammonia + NADH + H+ (R01088, EC 1.4.1.9). Catalysed by leucine dehydrogenase: DAAJ005_15080.
  L-Leucine <=> 4-Methyl-2-oxopentanoate. L-Leucine + 2-Oxoglutarate <=> 4-Methyl-2-oxopentanoate + L-Glutamate (R01090, EC 2.6.1.42). Catalysed by branched-chain amino acid aminotransferase: DAAJ005_12210.

[Modules complete in this genome]
  Leucine biosynthesis, 2-oxoisovalerate => 2-oxoisocaproate (M00432)
